Glycogen biosynthesis in Aspergillus transmontanensis

Class: Glycan biosynthesis. Proteins placed by automatic annotation (unreviewed entries).

Member: glycogen(starch) synthase (EC 2.4.1.11). Genes: BDV41DRAFT_536345 (A0A5N6W0Z4)
  [(1->4)-alpha-D-glucosyl](n) + UDP-alpha-D-glucose = [(1->4)-alpha-D-glucosyl](n+1) + UDP + H(+) [RHEA:18549]
Other members. Genes: BDV41DRAFT_581806 (A0A5N6VI61), BDV41DRAFT_531321 (A0A5N6W3V5)
